Pathway: Pinene, camphor and geraniol degradation - Geomonas diazotrophica
KEGG pathway gnt00907
Organism: Geomonas diazotrophica (Prokaryotes > Bacteria > Thermodesulfobacteriota > Geomonas)
The steps and any description are KEGG's general ones. This genome's genes are matched to them by orthology.
Class: Metabolism > Metabolism of terpenoids and polyketides

Reactions:
7-Methyl-3-oxo-6-octenoyl-CoA => 5-Methylhex-4-enoyl-CoA. 7-Methyl-3-oxo-6-octenoyl-CoA + CoA <=> 5-Methylhex-4-enoyl-CoA + Acetyl-CoA (R08091, EC 2.3.1.16). Catalysed by acetyl-CoA acyltransferase: KP003_09035.
5-Methyl-3-oxo-4-hexenoyl-CoA => 3-Methylcrotonyl-CoA. 5-Methyl-3-oxo-4-hexenoyl-CoA + CoA <=> 3-Methylcrotonyl-CoA + Acetyl-CoA (R08095, EC 2.3.1.16). Catalysed by acetyl-CoA acyltransferase: KP003_09035.
